Thiamine metabolism in Bacteroides helcogenes P 36 108
Subsystem of AGORA2 Bacteroides helcogenes P 36 108, a genome-scale metabolic model of Bacteroides helcogenes P 36 108, version 2.01. It holds 8 reactions and 8 genes.

1. 4-amino-5-hydroxymethyl-2-methylpyrimidine synthetase (AHMMPS)
   5-amino-1-(5-phospho-D-ribosyl)imidazole + Water => 4-Amino-5-hydroxymethyl-2-methylpyrimidine + glycolaldehyde + 0.5 O2 + hydrogenphosphate  (cytosol)
   Genes: BACHE_RS11705
   MetaNetX MNXR80464

2. hydroxymethylpyrimidine kinase (ATP) (HMPK1), EC 2.7.1.49
   4-Amino-5-hydroxymethyl-2-methylpyrimidine + ATP => 4-Amino-2-methyl-5-phosphomethylpyrimidine + ADP + proton  (cytosol)
   Genes: BACHE_RS11725
   MetaNetX MNXR2985

3. phosphomethylpyrimidine kinase (PMPK), EC 2.7.4.7
   4-Amino-2-methyl-5-phosphomethylpyrimidine + ATP => 2-Methyl-4-amino-5-hydroxymethylpyrimidine diphosphate + ADP  (cytosol)
   Genes: BACHE_RS11725
   MetaNetX MNXR69768

4. thiamine-phosphate diphosphorylase (TMPPP), EC 2.5.1.3
   2-Methyl-4-amino-5-hydroxymethylpyrimidine diphosphate + 4-Methyl-5-(2-phosphoethyl)-thiazole + proton => Diphosphate + Thiamin monophosphate  (cytosol)
   Genes: BACHE_RS11695
   MetaNetX MNXR55960

5. thiamine-phosphate kinase (TMPK), EC 2.7.4.16
   ATP + Thiamin monophosphate => ADP + Thiamine diphosphate  (cytosol)
   Genes: BACHE_RS15675

6. 4-amino-2-methyl-5-phosphomethylpyrimidine synthetase (AMPMS2)
   5-amino-1-(5-phospho-D-ribosyl)imidazole + Water + Nicotinamide adenine dinucleotide => 4-Amino-2-methyl-5-phosphomethylpyrimidine + 2 Formate + 3 proton + Nicotinamide adenine dinucleotide - reduced  (cytosol)
   MetaNetX MNXR68362

7. thiazole phosphate synthesis (THZPSN)
   ATP + L-cysteine + 1-deoxy-D-xylulose 5-phosphate + L-tyrosine => 4-Hydroxy-benzyl alcohol + 4-Methyl-5-(2-phosphoethyl)-thiazole + L-alanine + AMP + Carbon dioxide + Water + proton + Diphosphate  (cytosol)
   Genes: unknown genes and BACHE_RS11700 and unknown gene and BACHE_RS11715 and BACHE_RS11690
   MetaNetX MNXR69971

8. Thiamin Pyrophosphokinase (Ec 2.7.6.2) (TMDPK)
   ATP + Thiamin => AMP + proton + Thiamine diphosphate  (cytosol)
   Genes: BACHE_RS05905
   KEGG R00619; MetaNetX MNXR104886